AGORA2 Escherichia fergusonii ATCC 35469: Glycerophospholipid metabolism (part 2 of 2)
Organism: Escherichia fergusonii ATCC 35469
192 reactions and 31 genes.

100. anteisoheptadecanoyl-phosphatidate cytidylyltransferase (DASYNAI17), EC 2.7.7.41
   CTP + H+ + 1,2-dianteisoheptadecanoyl-sn-glycerol 3-phosphate (14-methyl-hexadecanoyl, anteiso-C17) => CDP-1,2-dianteisoheptadecanoylglycerol (14-methyl-hexadecanoyl, anteiso-C17) + Diphosphate  (cytosol)
   Genes: g.2499.peg.139 or g.2499.peg.1304
   MetaNetX MNXR80502

101. anteisoheptadecanoyl-CDPdiacylglycerolsn-glycerol-3-phosphate 3-phosphatidyltransferase (PGSAAI17), EC 2.7.8.5
   CDP-1,2-dianteisoheptadecanoylglycerol (14-methyl-hexadecanoyl, anteiso-C17) + Glycerol 3-phosphate => CMP + H+ + Phosphatidylglycerophosphate (14-methyl-hexadecanoyl, anteiso-C17)  (cytosol)
   Genes: g.2499.peg.279 or g.2499.peg.554
   MetaNetX MNXR28717

102. anteisoheptadecanoyl-Phosphatidylglycerophosphate phosphohydrolase (PGPPAI17), EC 3.1.3.27
   H2O + Phosphatidylglycerophosphate (14-methyl-hexadecanoyl, anteiso-C17) => Phosphatidylglycerol (14-methyl-hexadecanoyl, anteiso-C17) + phosphate  (cytosol)
   Genes: g.2499.peg.1769 or g.2499.peg.43
   MetaNetX MNXR28723

103. anteisoheptadecanoyl-CDPdiacylglycerol-serine O-phosphatidyltransferase (PSSAAI17), EC 2.7.8.8
   CDP-1,2-dianteisoheptadecanoylglycerol (14-methyl-hexadecanoyl, anteiso-C17) + L-serine => CMP + H+ + Phosphatidylserine (14-methyl-hexadecanoyl, anteiso-C17)  (cytosol)
   Genes: g.2499.peg.3220
   MetaNetX MNXR28684

104. anteisoheptadecanoyl-phosphatidylserine decarboxylase (PSDAI17), EC 4.1.1.65
   H+ + Phosphatidylserine (14-methyl-hexadecanoyl, anteiso-C17) => CO2 + Phosphatidylethanolamine (14-methyl-hexadecanoyl, anteiso-C17)  (cytosol)
   Genes: g.2499.peg.3701
   MetaNetX MNXR28690

105. isotetradecanoyl-glycerol-3-phosphate O-acyltransferase (G3PATI14), EC 2.3.1.15
   Glycerol 3-phosphate + H+ + fa1coa,Iso-C14:0 CoA Isotetradecanoyl-CoA => 1-isotetradecanoyl-sn-glycerol 3-phosphate (12-methyl-tridecanoyl, iso-C14) + CoA  (cytosol)
   Genes: g.2499.peg.3994 or (g.2499.peg.175 and g.2499.peg.2242)
   MetaNetX MNXR28664

106. isotetradecanoyl-1-acylglycerol-3-phosphate O-acyltransferase (ACOAAGPATI14), EC 2.3.1.51
   1-isotetradecanoyl-sn-glycerol 3-phosphate (12-methyl-tridecanoyl, iso-C14) + fa1coa,Iso-C14:0 CoA Isotetradecanoyl-CoA => CoA + H+ + 1,2-diisotetradecanoyl-sn-glycerol 3-phosphate (12-methyl-tridecanoyl, iso-C14)  (cytosol)
   Genes: g.2499.peg.2197
   MetaNetX MNXR28673

107. isotetradecanoyl-phosphatidate cytidylyltransferase (DASYNI14), EC 2.7.7.41
   CTP + H+ + 1,2-diisotetradecanoyl-sn-glycerol 3-phosphate (12-methyl-tridecanoyl, iso-C14) => CDP-1,2-diisotetradecanoylglycerol (12-methyl-tridecanoyl, iso-C14) + Diphosphate  (cytosol)
   Genes: g.2499.peg.139 or g.2499.peg.1304
   MetaNetX MNXR80503

108. isotetradecanoyl-CDPdiacylglycerolsn-glycerol-3-phosphate 3-phosphatidyltransferase (PGSAI14), EC 2.7.8.5
   CDP-1,2-diisotetradecanoylglycerol (12-methyl-tridecanoyl, iso-C14) + Glycerol 3-phosphate => CMP + H+ + Phosphatidylglycerophosphate (12-methyltridecanoyl, iso-C14)  (cytosol)
   Genes: g.2499.peg.554 or g.2499.peg.279
   MetaNetX MNXR28718

109. isotetradecanoyl-Phosphatidylglycerophosphate phosphohydrolase (PGPPI14), EC 3.1.3.27
   H2O + Phosphatidylglycerophosphate (12-methyltridecanoyl, iso-C14) => Phosphatidylglycerol (12-methyltridecanoyl, iso-C14) + phosphate  (cytosol)
   Genes: g.2499.peg.1769 or g.2499.peg.43
   MetaNetX MNXR28724

110. isotetradecanoyl-CDPdiacylglycerol-serine O-phosphatidyltransferase (PSSAI14), EC 2.7.8.8
   CDP-1,2-diisotetradecanoylglycerol (12-methyl-tridecanoyl, iso-C14) + L-serine => CMP + H+ + Phosphatidylserine (12-methyl-tridecanoyl, iso-C14)  (cytosol)
   Genes: g.2499.peg.3220
   MetaNetX MNXR28685

111. isotetradecanoyl-phosphatidylserine decarboxylase (PSDI14), EC 4.1.1.65
   H+ + Phosphatidylserine (12-methyl-tridecanoyl, iso-C14) => CO2 + Phosphatidylethanolamine (12-methyl-tridecanoyl, iso-C14)  (cytosol)
   Genes: g.2499.peg.3701
   MetaNetX MNXR28691

112. isopentadecanoyl-glycerol-3-phosphate O-acyltransferase (G3PATI15), EC 2.3.1.15
   Glycerol 3-phosphate + H+ + fa3coa,Iso-C15:0 CoA Isopentadecanoyl-CoA => 1-isopentadecanoyl-sn-glycerol 3-phosphate (13-methyl-tetradecanoyl, iso-C15) + CoA  (cytosol)
   Genes: g.2499.peg.3994 or (g.2499.peg.175 and g.2499.peg.2242)
   MetaNetX MNXR28665

113. isopentadecanoyl-1-acylglycerol-3-phosphate O-acyltransferase (ACOAAGPATI15), EC 2.3.1.51
   1-isopentadecanoyl-sn-glycerol 3-phosphate (13-methyl-tetradecanoyl, iso-C15) + fa3coa,Iso-C15:0 CoA Isopentadecanoyl-CoA => CoA + H+ + 1,2-diisopentadecanoyl-sn-glycerol 3-phosphate (13-methyl-tetradecanoyl, iso-C15)  (cytosol)
   Genes: g.2499.peg.2197
   MetaNetX MNXR28674

114. isopentadecanoyl-phosphatidate cytidylyltransferase (DASYNI15), EC 2.7.7.41
   CTP + H+ + 1,2-diisopentadecanoyl-sn-glycerol 3-phosphate (13-methyl-tetradecanoyl, iso-C15) => CDP-1,2-diisopentadecanoylglycerol (13-methyl-tetradecanoyl, iso-C15) + Diphosphate  (cytosol)
   Genes: g.2499.peg.139 or g.2499.peg.1304
   MetaNetX MNXR80504

115. isopentadecanoyl-CDPdiacylglycerolsn-glycerol-3-phosphate 3-phosphatidyltransferase (PGSAI15), EC 2.7.8.5
   CDP-1,2-diisopentadecanoylglycerol (13-methyl-tetradecanoyl, iso-C15) + Glycerol 3-phosphate => CMP + H+ + Phosphatidylglycerophosphate (13-methyltetradecanoyl, iso-C15)  (cytosol)
   Genes: g.2499.peg.554 or g.2499.peg.279
   MetaNetX MNXR28719

116. isopentadecanoyl-Phosphatidylglycerophosphate phosphohydrolase (PGPPI15), EC 3.1.3.27
   H2O + Phosphatidylglycerophosphate (13-methyltetradecanoyl, iso-C15) => Phosphatidylglycerol (13-methyltetradecanoyl, iso-C15) + phosphate  (cytosol)
   Genes: g.2499.peg.1769 or g.2499.peg.43
   MetaNetX MNXR28725

117. isopentadecanoyl-CDPdiacylglycerol-serine O-phosphatidyltransferase (PSSAI15), EC 2.7.8.8
   CDP-1,2-diisopentadecanoylglycerol (13-methyl-tetradecanoyl, iso-C15) + L-serine => CMP + H+ + Phosphatidylserine (13-methyl-tetradecanoyl, iso-C15)  (cytosol)
   Genes: g.2499.peg.3220
   MetaNetX MNXR28686

118. isopentadecanoyl-phosphatidylserine decarboxylase (PSDI15), EC 4.1.1.65
   H+ + Phosphatidylserine (13-methyl-tetradecanoyl, iso-C15) => CO2 + Phosphatidylethanolamine (13-methyl-tetradecanoyl, iso-C15)  (cytosol)
   Genes: g.2499.peg.3701
   MetaNetX MNXR28692

119. isohexadecanoyl-glycerol-3-phosphate O-acyltransferase (G3PATI16), EC 2.3.1.15
   Glycerol 3-phosphate + H+ + fa6coa,Iso-C16:0 CoA Isohexadecanoyl-CoA => 1-isohexadecanoyl-sn-glycerol 3-phosphate (14-methyl-pentadecanoyl, iso-C16) + CoA  (cytosol)
   Genes: g.2499.peg.3994 or (g.2499.peg.2242 and g.2499.peg.175)
   MetaNetX MNXR28667

120. isohexadecanoyl-1-acylglycerol-3-phosphate O-acyltransferase (ACOAAGPATI16), EC 2.3.1.51
   1-isohexadecanoyl-sn-glycerol 3-phosphate (14-methyl-pentadecanoyl, iso-C16) + fa6coa,Iso-C16:0 CoA Isohexadecanoyl-CoA => CoA + H+ + 1,2-diisohexadecanoyl-sn-glycerol 3-phosphate (14-methyl-pentadecanoyl, iso-C16)  (cytosol)
   Genes: g.2499.peg.2197
   MetaNetX MNXR28676

121. isohexadecanoyl-phosphatidate cytidylyltransferase (DASYNI16), EC 2.7.7.41
   CTP + H+ + 1,2-diisohexadecanoyl-sn-glycerol 3-phosphate (14-methyl-pentadecanoyl, iso-C16) => CDP-1,2-diisohexadecanoylglycerol (14-methyl-pentadecanoyl, iso-C16) + Diphosphate  (cytosol)
   Genes: g.2499.peg.1304 or g.2499.peg.139
   MetaNetX MNXR80506

122. isohexadecanoyl-CDPdiacylglycerolsn-glycerol-3-phosphate 3-phosphatidyltransferase (PGSAI16), EC 2.7.8.5
   CDP-1,2-diisohexadecanoylglycerol (14-methyl-pentadecanoyl, iso-C16) + Glycerol 3-phosphate => CMP + H+ + Phosphatidylglycerophosphate (14-methylpentadecanoyl, iso-C16)  (cytosol)
   Genes: g.2499.peg.554 or g.2499.peg.279
   MetaNetX MNXR28721

123. isohexadecanoyl-Phosphatidylglycerophosphate phosphohydrolase (PGPPI16), EC 3.1.3.27
   H2O + Phosphatidylglycerophosphate (14-methylpentadecanoyl, iso-C16) => Phosphatidylglycerol (14-methylpentadecanoyl, iso-C16) + phosphate  (cytosol)
   Genes: g.2499.peg.1769 or g.2499.peg.43
   MetaNetX MNXR28727

124. isohexadecanoyl-CDPdiacylglycerol-serine O-phosphatidyltransferase (PSSAI16), EC 2.7.8.8
   CDP-1,2-diisohexadecanoylglycerol (14-methyl-pentadecanoyl, iso-C16) + L-serine => CMP + H+ + Phosphatidylserine (14-methyl-pentadecanoyl, iso-C16)  (cytosol)
   Genes: g.2499.peg.3220
   MetaNetX MNXR28688

125. isohexadecanoyl-phosphatidylserine decarboxylase (PSDI16), EC 4.1.1.65
   H+ + Phosphatidylserine (14-methyl-pentadecanoyl, iso-C16) => CO2 + Phosphatidylethanolamine (14-methyl-pentadecanoyl, iso-C16)  (cytosol)
   Genes: g.2499.peg.3701
   MetaNetX MNXR28694

126. isoheptadecanoyl-glycerol-3-phosphate O-acyltransferase (G3PATI17), EC 2.3.1.15
   Glycerol 3-phosphate + fa11coa, Iso-C17:0 CoA Isoheptadecanoyl-CoA => 1-isoheptadecanoyl-sn-glycerol 3-phosphate (15-methyl-hexadecanoyl, iso-C17) + CoA  (cytosol)
   Genes: g.2499.peg.3994 or (g.2499.peg.2242 and g.2499.peg.175)
   MetaNetX MNXR28662

127. isoheptadecanoyl-1-acylglycerol-3-phosphate O-acyltransferase (ACOAAGPATI17), EC 2.3.1.51
   1-isoheptadecanoyl-sn-glycerol 3-phosphate (15-methyl-hexadecanoyl, iso-C17) + fa11coa, Iso-C17:0 CoA Isoheptadecanoyl-CoA => CoA + 1,2-diisoheptadecanoyl-sn-glycerol 3-phosphate (15-methyl-hexadecanoyl, iso-C17)  (cytosol)
   Genes: g.2499.peg.2197
   MetaNetX MNXR28672

128. isoheptadecanoyl-phosphatidate cytidylyltransferase (DASYNI17), EC 2.7.7.41
   CTP + H+ + 1,2-diisoheptadecanoyl-sn-glycerol 3-phosphate (15-methyl-hexadecanoyl, iso-C17) => CDP-1,2-diisoheptadecanoylglycerol (15-methyl-hexadecanoyl, iso-C17) + Diphosphate  (cytosol)
   Genes: g.2499.peg.139 or g.2499.peg.1304
   MetaNetX MNXR80501

129. isoheptadecanoyl-CDPdiacylglycerolsn-glycerol-3-phosphate 3-phosphatidyltransferase (PGSAI17), EC 2.7.8.5
   CDP-1,2-diisoheptadecanoylglycerol (15-methyl-hexadecanoyl, iso-C17) + Glycerol 3-phosphate => CMP + H+ + Phosphatidylglycerophosphate (15-methyl-hexadecanoyl, iso-C17)  (cytosol)
   Genes: g.2499.peg.279 or g.2499.peg.554
   MetaNetX MNXR28716

130. isoheptadecanoyl-Phosphatidylglycerophosphate phosphohydrolase (PGPPI17), EC 3.1.3.27
   H2O + Phosphatidylglycerophosphate (15-methyl-hexadecanoyl, iso-C17) => Phosphatidylglycerol (15-methyl-hexadecanoyl, iso-C17) + phosphate  (cytosol)
   Genes: g.2499.peg.1769 or g.2499.peg.43
   MetaNetX MNXR28722

131. isoheptadecanoyl-CDPdiacylglycerol-serine O-phosphatidyltransferase (PSSAI17), EC 2.7.8.8
   CDP-1,2-diisoheptadecanoylglycerol (15-methyl-hexadecanoyl, iso-C17) + L-serine => CMP + H+ + Phosphatidylserine (15-methyl-hexadecanoyl, iso-C17)  (cytosol)
   Genes: g.2499.peg.3220
   MetaNetX MNXR28683

132. isoheptadecanoyl-phosphatidylserine decarboxylase (PSDI17), EC 4.1.1.65
   H+ + Phosphatidylserine (15-methyl-hexadecanoyl, iso-C17) => CO2 + Phosphatidylethanolamine (15-methyl-hexadecanoyl, iso-C17)  (cytosol)
   Genes: g.2499.peg.3701
   MetaNetX MNXR28689

133. glycerol-3-phosphate dehydrogenase (NADP) (G3PD2), EC 1.1.1.94
   Glycerol 3-phosphate + NADP+ => Dihydroxyacetone phosphate + H+ + NADPH  (cytosol)
   Genes: g.2499.peg.2437 or g.2499.peg.2437
   Rhea 11099; KEGG R00844; MetaNetX MNXR99877

134. glycerol-3-phosphate dehydrogenase (ubiquinone-8) (G3PD5), EC 1.1.99.5
   Glycerol 3-phosphate + Ubiquinone-8 => Dihydroxyacetone phosphate + Ubiquinol-8  (cytosol)
   Genes: g.2499.peg.2974 or (g.2499.peg.4261 and g.2499.peg.4092)
   MetaNetX MNXR69074

135. glycerol-3-phosphate dehydrogenase (menaquinone-8) (G3PD6), EC 1.1.99.5
   Glycerol 3-phosphate + Menaquinone 8 => Dihydroxyacetone phosphate + Menaquinol 8  (cytosol)
   Genes: g.2499.peg.2974 or (g.2499.peg.4092 and g.2499.peg.4261)
   MetaNetX MNXR26706

136. glycerol-3-phosphate dehydrogenase (demethylmenaquinone-8) (G3PD7), EC 1.1.99.5
   2-Demethylmenaquinone 8 + Glycerol 3-phosphate => 2-Demethylmenaquinol 8 + Dihydroxyacetone phosphate  (cytosol)
   Genes: g.2499.peg.2974 or (g.2499.peg.4092 and g.2499.peg.4261)
   MetaNetX MNXR69075

137. glycerol 3 phosphate dehydrogenase FAD irreversible (G3PD8i)
   FAD + Glycerol 3-phosphate => Dihydroxyacetone phosphate + FADH2  (cytosol)
   Genes: g.2499.peg.4261 or g.2499.peg.2974 or g.2499.peg.4092

138. Phosphatidylserine syntase (n-C14:0) (PSSA140), EC 2.7.8.8
   CDP-1,2-ditetradecanoylglycerol + L-serine => CMP + H+ + phosphatidylserine (ditetradecanoyl, n-C14:0)  (cytosol)
   Genes: g.2499.peg.3220
   MetaNetX MNXR69813

139. Phosphatidylserine decarboxylase (n-C14:0) (PSD140), EC 4.1.1.65
   H+ + phosphatidylserine (ditetradecanoyl, n-C14:0) => CO2 + phosphatidylethanolamine (ditetradecanoyl, n-C14:0)  (cytosol)
   Genes: g.2499.peg.3701
   MetaNetX MNXR69802

140. 6-carboxyhexanoate-CoA ligase (CHCOAL), EC 6.2.1.14
   ATP + CoA + Pimelate => AMP + Pimeloyl-CoA + Diphosphate  (cytosol)
   MetaNetX MNXR1141

141. diacylglycerol kinase (n-C12:0) (DAGK120), EC 2.7.1.107
   1,2-Diacyl-sn-glycerol (didodecanoyl, n-C12:0) + ATP => ADP + H+ + 1,2-didodecanoyl-sn-glycerol 3-phosphate  (cytosol)
   Genes: g.2499.peg.3129
   MetaNetX MNXR94179

142. diacylglycerol kinase (n-C14:0) (DAGK140), EC 2.7.1.107
   1,2-Diacyl-sn-glycerol (ditetradecanoyl, n-C14:0) + ATP => ADP + H+ + 1,2-ditetradecanoyl-sn-glycerol 3-phosphate  (cytosol)
   Genes: g.2499.peg.3129
   MetaNetX MNXR94180

143. diacylglycerol kinase (n-C14:1) (DAGK141), EC 2.7.1.107
   1,2-Diacyl-sn-glycerol (ditetradec-7-enoyl, n-C14:1) + ATP => ADP + H+ + 1,2-ditetradec-7-enoyl-sn-glycerol 3-phosphate  (cytosol)
   Genes: g.2499.peg.3129
   MetaNetX MNXR94181

144. diacylglycerol kinase (n-C16:0) (DAGK160), EC 2.7.1.107
   1,2-Diacyl-sn-glycerol (dihexadecanoyl, n-C16:0) + ATP => ADP + H+ + 1,2-dihexadecanoyl-sn-glycerol 3-phosphate  (cytosol)
   Genes: g.2499.peg.3129
   MetaNetX MNXR82117

145. diacylglycerol kinase (n-C16:1) (DAGK161), EC 2.7.1.107
   1,2-Diacyl-sn-glycerol (dihexadec-9-enoyl, n-C16:1) + ATP => ADP + H+ + 1,2-dihexadec-9-enoyl-sn-glycerol 3-phosphate  (cytosol)
   Genes: g.2499.peg.3129
   MetaNetX MNXR94182

146. diacylglycerol kinase (n-C18:0) (DAGK180), EC 2.7.1.107
   1,2-Diacyl-sn-glycerol (dioctadecanoyl, n-C18:0) + ATP => ADP + H+ + 1,2-dioctadecanoyl-sn-glycerol 3-phosphate  (cytosol)
   Genes: g.2499.peg.3129
   MetaNetX MNXR94183

147. diacylglycerol kinase (n-C18:1) (DAGK181), EC 2.7.1.107
   1,2-Diacyl-sn-glycerol (dioctadec-11-enoyl, n-C18:1) + ATP => ADP + H+ + 1,2-dioctadec-11-enoyl-sn-glycerol 3-phosphate  (cytosol)
   Genes: g.2499.peg.3129
   MetaNetX MNXR94184

148. Glycerophosphodiester Phosphodiesterase (Glycerophosphocholine) (GPDDA1), EC 3.1.4.2, 3.1.4.46
   sn-Glycero-3-phosphocholine + H2O => Choline + Glycerol 3-phosphate + H+  (cytosol)
   Genes: g.2499.peg.2144 or g.2499.peg.4004
   Rhea 16064; KEGG R01030; MetaNetX MNXR100410

149. anteisoheptadecanoyl-Diacylglycerol kinase (IAHDGK), EC 2.7.1.107
   1,2-Dianteisoheptadecanoyl-sn-glycerol + ATP => ADP + H+ + 1,2-dianteisoheptadecanoyl-sn-glycerol 3-phosphate (14-methyl-hexadecanoyl, anteiso-C17)  (cytosol)
   Genes: g.2499.peg.3129
   MetaNetX MNXR28711

150. anteisopentadecanoyl-Diacylglycerol kinase (IAPDGK), EC 2.7.1.107
   1,2-Dianteisopentadecanoyl-sn-glycerol + ATP => ADP + H+ + 1,2-dianteisopentadecanoyl-sn-glycerol 3-phosphate (12-methyl-tetradecanoyl, anteiso-C15)  (cytosol)
   Genes: g.2499.peg.3129
   MetaNetX MNXR28714

151. isoheptadecanoyl-Diacylglycerol kinase (IHDGK), EC 2.7.1.107
   1,2-Diisoheptadecanoyl-sn-glycerol + ATP => ADP + H+ + 1,2-diisoheptadecanoyl-sn-glycerol 3-phosphate (15-methyl-hexadecanoyl, iso-C17)  (cytosol)
   Genes: g.2499.peg.3129
   MetaNetX MNXR28710

152. isohexadecanoyl-Diacylglycerol kinase (IHXDGK), EC 2.7.1.107
   1,2-Diisohexadecanoyl-sn-glycerol + ATP => ADP + H+ + 1,2-diisohexadecanoyl-sn-glycerol 3-phosphate (14-methyl-pentadecanoyl, iso-C16)  (cytosol)
   Genes: g.2499.peg.3129
   MetaNetX MNXR28715

153. isopentadecanoyl-Diacylglycerol kinase (IPDGK), EC 2.7.1.107
   1,2-Diisopentadecanoyl-sn-glycerol + ATP => ADP + H+ + 1,2-diisopentadecanoyl-sn-glycerol 3-phosphate (13-methyl-tetradecanoyl, iso-C15)  (cytosol)
   Genes: g.2499.peg.3129
   MetaNetX MNXR28713

154. isotetradecanoyl-Diacylglycerol kinase (ITDGK), EC 2.7.1.107
   1,2-Diisotetradecanoyl-sn-glycerol + ATP => ADP + H+ + 1,2-diisotetradecanoyl-sn-glycerol 3-phosphate (12-methyl-tridecanoyl, iso-C14)  (cytosol)
   Genes: g.2499.peg.3129
   MetaNetX MNXR28712

155. Lysophospholipase L1 (2-acylglycerophosphoethanolamine, n-C12:0) (LPLIPAL1E120), EC 3.1.1.5
   1-Acyl-sn-glycero-3-phosphoethanolamine (n-C12:0) + H2O => laurate + sn-Glycero-3-phosphoethanolamine + H+  (cytosol)
   Genes: g.2499.peg.2565
   MetaNetX MNXR94194

156. Glycerophosphodiester phosphodiesterase (Glycerophosphoethanolamine) (GPDDA2), EC 3.1.4.46
   sn-Glycero-3-phosphoethanolamine + H2O => Ethanolamine + Glycerol 3-phosphate + H+  (cytosol)
   Genes: g.2499.peg.2144 or g.2499.peg.4004
   MetaNetX MNXR2803

157. Lysophospholipase L1 (2-acylglycerophosphoethanolamine, n-C14:0) (LPLIPAL1E140), EC 3.1.1.5
   1-Acyl-sn-glycero-3-phosphoethanolamine (n-C14:0) + H2O => sn-Glycero-3-phosphoethanolamine + H+ + tetradecanoate (n-C14:0)  (cytosol)
   Genes: g.2499.peg.2565
   MetaNetX MNXR3277

158. Lysophospholipase L1 (2-acylglycerophosphoethanolamine, n-C14:1) (LPLIPAL1E141), EC 3.1.1.5
   1-Acyl-sn-glycero-3-phosphoethanolamine (n-C14:1) + H2O => sn-Glycero-3-phosphoethanolamine + H+ + tetradecenoate (n-C14:1)  (cytosol)
   Genes: g.2499.peg.2565
   MetaNetX MNXR94195

159. Lysophospholipase L1 (2-acylglycerophosphoethanolamine, n-C16:0) (LPLIPAL1E160), EC 3.1.1.5
   1-Acyl-sn-glycero-3-phosphoethanolamine (n-C16:0) + H2O => sn-Glycero-3-phosphoethanolamine + H+ + Hexadecanoate (n-C16:0)  (cytosol)
   Genes: g.2499.peg.2565
   MetaNetX MNXR3279

160. Lysophospholipase L1 (2-acylglycerophosphoethanolamine, n-C16:1) (LPLIPAL1E161), EC 3.1.1.5
   1-Acyl-sn-glycero-3-phosphoethanolamine (n-C16:1) + H2O => sn-Glycero-3-phosphoethanolamine + H+ + Hexadecenoate (n-C16:1)  (cytosol)
   Genes: g.2499.peg.2565
   MetaNetX MNXR94196

161. Lysophospholipase L1 (2-acylglycerophosphoethanolamine, n-C18:0) (LPLIPAL1E180), EC 3.1.1.5
   1-Acyl-sn-glycero-3-phosphoethanolamine (n-C18:0) + H2O => sn-Glycero-3-phosphoethanolamine + H+ + octadecanoate (n-C18:0)  (cytosol)
   Genes: g.2499.peg.2565
   MetaNetX MNXR80382

162. Lysophospholipase L1 (2-acylglycerophosphoethanolamine, n-C18:1) (LPLIPAL1E181), EC 3.1.1.5
   1-Acyl-sn-glycero-3-phosphoethanolamine (n-C18:1) + H2O => sn-Glycero-3-phosphoethanolamine + H+ + octadecenoate (n-C18:1)  (cytosol)
   Genes: g.2499.peg.2565
   MetaNetX MNXR80383

163. Lysophospholipase L1 (2-acylglycerophosphoglycerol, n-C12:0) (LPLIPAL1G120), EC 3.1.1.5
   1-Acyl-sn-glycero-3-phosphoglycerol (n-C12:0) + H2O => laurate + Glycerophosphoglycerol + H+  (cytosol)
   Genes: g.2499.peg.2565
   MetaNetX MNXR94197

164. Glycerophosphodiester phosphodiesterase (Glycerophosphoglycerol) (GPDDA4), EC 3.1.4.46
   Glycerophosphoglycerol + H2O => Glycerol 3-phosphate + Glycerol + H+  (cytosol)
   Genes: g.2499.peg.2144 or g.2499.peg.4004
   MetaNetX MNXR69183

165. Lysophospholipase L1 (2-acylglycerophosphoglycerol, n-C14:0) (LPLIPAL1G140), EC 3.1.1.5
   1-Acyl-sn-glycero-3-phosphoglycerol (n-C14:0) + H2O => Glycerophosphoglycerol + H+ + tetradecanoate (n-C14:0)  (cytosol)
   Genes: g.2499.peg.2565
   MetaNetX MNXR94198

166. Lysophospholipase L1 (2-acylglycerophosphoglycerol, n-C14:1) (LPLIPAL1G141), EC 3.1.1.5
   1-Acyl-sn-glycero-3-phosphoglycerol (n-C14:1) + H2O => Glycerophosphoglycerol + H+ + tetradecenoate (n-C14:1)  (cytosol)
   Genes: g.2499.peg.2565
   MetaNetX MNXR94199

167. Lysophospholipase L1 (2-acylglycerophosphoglycerol, n-C16:0) (LPLIPAL1G160), EC 3.1.1.5
   1-Acyl-sn-glycero-3-phosphoglycerol (n-C16:0) + H2O => Glycerophosphoglycerol + H+ + Hexadecanoate (n-C16:0)  (cytosol)
   Genes: g.2499.peg.2565
   MetaNetX MNXR94200

168. Lysophospholipase L1 (2-acylglycerophosphoglycerol, n-C16:1) (LPLIPAL1G161), EC 3.1.1.5
   1-Acyl-sn-glycero-3-phosphoglycerol (n-C16:1) + H2O => Glycerophosphoglycerol + H+ + Hexadecenoate (n-C16:1)  (cytosol)
   Genes: g.2499.peg.2565
   MetaNetX MNXR94201

169. Lysophospholipase L1 (2-acylglycerophosphoglycerol, n-C18:0) (LPLIPAL1G180), EC 3.1.1.5
   1-Acyl-sn-glycero-3-phosphoglycerol (n-C18:0) + H2O => Glycerophosphoglycerol + H+ + octadecanoate (n-C18:0)  (cytosol)
   Genes: g.2499.peg.2565
   MetaNetX MNXR94202

170. Lysophospholipase L1 (2-acylglycerophosphoglycerol, n-C18:1) (LPLIPAL1G181), EC 3.1.1.5
   1-Acyl-sn-glycero-3-phosphoglycerol (n-C18:1) + H2O => Glycerophosphoglycerol + H+ + octadecenoate (n-C18:1)  (cytosol)
   Genes: g.2499.peg.2565
   MetaNetX MNXR69346

171. Lysophospholipase L2 (2-acylglycerophosphotidate, n-C12:0) (LPLIPAL2A120), EC 3.1.1.5
   2-dodecanoyl-sn-glycerol 3-phosphate + H2O => laurate + Glycerol 3-phosphate + 2 H+  (cytosol)
   Genes: g.2499.peg.2565
   MetaNetX MNXR69347

172. Lysophospholipase L2 (2-acylglycerophosphotidate, n-C14:0) (LPLIPAL2A140), EC 3.1.1.5
   2-tetradecanoyl-sn-glycerol 3-phosphate + H2O => Glycerol 3-phosphate + 2 H+ + tetradecanoate (n-C14:0)  (cytosol)
   Genes: g.2499.peg.2565
   MetaNetX MNXR69348

173. Lysophospholipase L2 (2-acylglycerophosphotidate, n-C14:1) (LPLIPAL2A141), EC 3.1.1.5
   2-tetradec-7-enoyl-sn-glycerol 3-phosphate + H2O => Glycerol 3-phosphate + 2 H+ + tetradecenoate (n-C14:1)  (cytosol)
   Genes: g.2499.peg.2565
   MetaNetX MNXR69349

174. Lysophospholipase L2 (2-acylglycerophosphotidate, n-C16:0) (LPLIPAL2A160), EC 3.1.1.5
   2-hexadecanoyl-sn-glycerol 3-phosphate + H2O => Glycerol 3-phosphate + 2 H+ + Hexadecanoate (n-C16:0)  (cytosol)
   Genes: g.2499.peg.2565
   MetaNetX MNXR83224

175. Lysophospholipase L2 (2-acylglycerophosphotidate, n-C16:1) (LPLIPAL2A161), EC 3.1.1.5
   2-hexadec-9-enoyl-sn-glycerol 3-phosphate + H2O => Glycerol 3-phosphate + 2 H+ + Hexadecenoate (n-C16:1)  (cytosol)
   Genes: g.2499.peg.2565
   MetaNetX MNXR80385

176. Lysophospholipase L2 (2-acylglycerophosphotidate, n-C18:0) (LPLIPAL2A180), EC 3.1.1.5
   2-octadecanoyl-sn-glycerol 3-phosphate + H2O => Glycerol 3-phosphate + 2 H+ + octadecanoate (n-C18:0)  (cytosol)
   Genes: g.2499.peg.2565
   MetaNetX MNXR83225

177. Lysophospholipase L2 (2-acylglycerophosphotidate, n-C18:1) (LPLIPAL2A181), EC 3.1.1.5
   2-octadec-11-enoyl-sn-glycerol 3-phosphate + H2O => Glycerol 3-phosphate + 2 H+ + octadecenoate (n-C18:1)  (cytosol)
   Genes: g.2499.peg.2565
   MetaNetX MNXR69352

178. Lysophospholipase L2 (2-acylglycerophosphoethanolamine, n-C12:0) (LPLIPAL2E120), EC 3.1.1.5
   2-Acyl-sn-glycero-3-phosphoethanolamine (n-C12:0) + H2O => laurate + sn-Glycero-3-phosphoethanolamine + H+  (cytosol)
   Genes: g.2499.peg.2565
   MetaNetX MNXR94217

179. Lysophospholipase L2 (2-acylglycerophosphoethanolamine, n-C14:0) (LPLIPAL2E140), EC 3.1.1.5
   2-Acyl-sn-glycero-3-phosphoethanolamine (n-C14:0) + H2O => sn-Glycero-3-phosphoethanolamine + H+ + tetradecanoate (n-C14:0)  (cytosol)
   Genes: g.2499.peg.2565
   MetaNetX MNXR3312

180. Lysophospholipase L2 (2-acylglycerophosphoethanolamine, n-C14:1) (LPLIPAL2E141), EC 3.1.1.5
   2-Acyl-sn-glycero-3-phosphoethanolamine (n-C14:1) + H2O => sn-Glycero-3-phosphoethanolamine + H+ + tetradecenoate (n-C14:1)  (cytosol)
   Genes: g.2499.peg.2565
   MetaNetX MNXR94218

181. Lysophospholipase L2 (2-acylglycerophosphoethanolamine, n-C16:0) (LPLIPAL2E160), EC 3.1.1.5
   2-Acyl-sn-glycero-3-phosphoethanolamine (n-C16:0) + H2O => sn-Glycero-3-phosphoethanolamine + H+ + Hexadecanoate (n-C16:0)  (cytosol)
   Genes: g.2499.peg.2565
   MetaNetX MNXR69370

182. Lysophospholipase L2 (2-acylglycerophosphoethanolamine, n-C16:1) (LPLIPAL2E161), EC 3.1.1.5
   2-Acyl-sn-glycero-3-phosphoethanolamine (n-C16:1) + H2O => sn-Glycero-3-phosphoethanolamine + H+ + Hexadecenoate (n-C16:1)  (cytosol)
   Genes: g.2499.peg.2565
   MetaNetX MNXR94219

183. Lysophospholipase L2 (2-acylglycerophosphoethanolamine, n-C18:0) (LPLIPAL2E180), EC 3.1.1.5
   2-Acyl-sn-glycero-3-phosphoethanolamine (n-C18:0) + H2O => sn-Glycero-3-phosphoethanolamine + H+ + octadecanoate (n-C18:0)  (cytosol)
   Genes: g.2499.peg.2565
   MetaNetX MNXR69371

184. Lysophospholipase L2 (2-acylglycerophosphoethanolamine, n-C18:1) (LPLIPAL2E181), EC 3.1.1.5
   2-Acyl-sn-glycero-3-phosphoethanolamine (n-C18:1) + H2O => sn-Glycero-3-phosphoethanolamine + H+ + octadecenoate (n-C18:1)  (cytosol)
   Genes: g.2499.peg.2565
   MetaNetX MNXR94220

185. Lysophospholipase L2 (2-acylglycerophosphoglycerol, n-C12:0) (LPLIPAL2G120), EC 3.1.1.5
   2-Acyl-sn-glycero-3-phosphoglycerol (n-C12:0) + H2O => laurate + Glycerophosphoglycerol + H+  (cytosol)
   Genes: g.2499.peg.2565
   MetaNetX MNXR94221

186. Lysophospholipase L2 (2-acylglycerophosphoglycerol, n-C14:0) (LPLIPAL2G140), EC 3.1.1.5
   2-Acyl-sn-glycero-3-phosphoglycerol (n-C14:0) + H2O => Glycerophosphoglycerol + H+ + tetradecanoate (n-C14:0)  (cytosol)
   Genes: g.2499.peg.2565
   MetaNetX MNXR94222

187. Lysophospholipase L2 (2-acylglycerophosphoglycerol, n-C14:1) (LPLIPAL2G141), EC 3.1.1.5
   2-Acyl-sn-glycero-3-phosphoglycerol (n-C14:1) + H2O => Glycerophosphoglycerol + H+ + tetradecenoate (n-C14:1)  (cytosol)
   Genes: g.2499.peg.2565
   MetaNetX MNXR94223

188. Lysophospholipase L2 (2-acylglycerophosphoglycerol, n-C16:0) (LPLIPAL2G160), EC 3.1.1.5
   2-Acyl-sn-glycero-3-phosphoglycerol (n-C16:0) + H2O => Glycerophosphoglycerol + H+ + Hexadecanoate (n-C16:0)  (cytosol)
   Genes: g.2499.peg.2565
   MetaNetX MNXR94224

189. Lysophospholipase L2 (2-acylglycerophosphoglycerol, n-C16:1) (LPLIPAL2G161), EC 3.1.1.5
   2-Acyl-sn-glycero-3-phosphoglycerol (n-C16:1) + H2O => Glycerophosphoglycerol + H+ + Hexadecenoate (n-C16:1)  (cytosol)
   Genes: g.2499.peg.2565
   MetaNetX MNXR94225

190. Lysophospholipase L2 (2-acylglycerophosphoglycerol, n-C18:0) (LPLIPAL2G180), EC 3.1.1.5
   2-Acyl-sn-glycero-3-phosphoglycerol (n-C18:0) + H2O => Glycerophosphoglycerol + H+ + octadecanoate (n-C18:0)  (cytosol)
   Genes: g.2499.peg.2565
   MetaNetX MNXR94226

191. Lysophospholipase L2 (2-acylglycerophosphoglycerol, n-C18:1) (LPLIPAL2G181), EC 3.1.1.5
   2-Acyl-sn-glycero-3-phosphoglycerol (n-C18:1) + H2O => Glycerophosphoglycerol + H+ + octadecenoate (n-C18:1)  (cytosol)
   Genes: g.2499.peg.2565
   MetaNetX MNXR94227

192. Phosphoethanolamine Cytidyltransferase (PETHCT), EC 2.7.7.14
   CTP + O-phosphonatoethanaminium(1-) + H+ => CDP-ethanolamine(1-) + Diphosphate  (cytosol)
   Genes: g.2499.peg.1994
   Rhea 24595; KEGG R02038; MetaNetX MNXR102498